Pathway: RNA degradation - Zhongshania aliphaticivorans
KEGG pathway zal03018
Organism: Zhongshania aliphaticivorans (Prokaryotes > Bacteria > other Gammaproteobacteria > Zhongshania)
The steps and any description are KEGG's general ones. This genome's genes are matched to them by orthology.
Only part of this genome's gene assignments is listed here.
Class: Genetic Information Processing > Folding, sorting and degradation

Genes
  AZF00_03340: RNA degradosome polyphosphate kinase [K00937; EC 2.7.4.1]
  AZF00_03500: polyribonucleotide nucleotidyltransferase [K00962; EC 2.7.7.8]
  AZF00_01915: poly(A) polymerase [K00970; EC 2.7.7.19]
  eno (AZF00_07430): enolase [K01689; EC 4.2.1.11]
  rho (AZF00_00665): transcription termination factor Rho [K03628]
  AZF00_11335: ATP-dependent DNA helicase RecQ [K03654; EC 5.6.2.4]
  AZF00_14855: ATP-dependent RNA helicase RhlB [K03732; EC 5.6.2.7]
  dnaK (AZF00_03395): molecular chaperone DnaK [K04043]
  groEL (AZF00_14340): molecular chaperone GroEL [K04077; EC 5.6.1.7]
  groEL (AZF00_18580): molecular chaperone GroEL [K04077; EC 5.6.1.7]
  AZF00_13245: RNA helicase [K05592; EC 5.6.2.7]
  AZF00_09565: ribonuclease E [K08300; EC 3.1.26.12]
  AZF00_16560: RNA pyrophosphohydrolase [K08311; EC 3.6.1.-]
  AZF00_15220: RNA helicase [K11927; EC 5.6.2.7]
  AZF00_04180: exoribonuclease R [K12573; EC 3.1.13.1]
